A KEGG organism pathway
Organism: Paracrocinitomix mangrovi (Prokaryotes > Bacteria > Bacteroidota > Paracrocinitomix)
Genes are placed on KEGG's reference pathway by orthology. The organism may not use every step.

[Reaction sequence 1]
1. Pimeloyl-[acyl-carrier protein] => 8-Amino-7-oxononanoate. Pimeloyl-[acyl-carrier protein] + L-Alanine <=> 8-Amino-7-oxononanoate + Acyl-carrier protein + CO2 (R10124, EC 2.3.1.47). Catalysed by 8-amino-7-oxononanoate synthase: K6119_05785.
2. New starting compound: Pimeloyl-CoA => 8-Amino-7-oxononanoate. Pimeloyl-CoA + L-Alanine <=> 8-Amino-7-oxononanoate + CoA + CO2 (R03210, EC 2.3.1.47). Catalysed by 8-amino-7-oxononanoate synthase: K6119_05785.
3. 8-Amino-7-oxononanoate => 7,8-Diaminononanoate. S-Adenosyl-L-methionine + 8-Amino-7-oxononanoate <=> S-Adenosyl-4-methylthio-2-oxobutanoate + 7,8-Diaminononanoate (R03231, EC 2.6.1.62). Catalysed by adenosylmethionine---8-amino-7-oxononanoate aminotransferase: bioA (K6119_18230).
4. 7,8-Diaminononanoate => Dethiobiotin. ATP + 7,8-Diaminononanoate + CO2 <=> ADP + Orthophosphate + Dethiobiotin (R03182, EC 6.3.3.3). Catalysed by dethiobiotin synthetase: bioD (K6119_05780).
5. Dethiobiotin => Biotin. Dethiobiotin + Sulfur donor + 2 S-Adenosyl-L-methionine + 2 e- + 2 H+ <=> Biotin + 2 L-Methionine + 2 5'-Deoxyadenosine (R01078, EC 2.8.1.6). Catalysed by biotin synthase: bioB (K6119_05790).

[Reaction sequence 2 (genes listed for only part of it)]
1. Malonyl-[acyl-carrier protein] => Malonyl-[acp] methyl ester. Reaction R09543. No gene is listed for this step.
2. Malonyl-[acp] methyl ester => 3-Ketoglutaryl-[acp] methyl ester. Malonyl-[acp] methyl ester + Malonyl-[acyl-carrier protein] <=> 3-Ketoglutaryl-[acp] methyl ester + CO2 + Acyl-carrier protein (R10115, EC 2.3.1.179). Catalysed by 3-oxoacyl-[acyl-carrier-protein] synthase II: fabF (K6119_12970), fabF (K6119_16695).
3. 3-Ketoglutaryl-[acp] methyl ester => 3-Hydroxyglutaryl-[acp] methyl ester. 3-Ketoglutaryl-[acp] methyl ester + NADPH + H+ <=> 3-Hydroxyglutaryl-[acp] methyl ester + NADP+ (R10116, EC 1.1.1.100). Catalysed by 3-oxoacyl-[acyl-carrier protein] reductase: fabG (K6119_03865), K6119_14265, K6119_16745.
4. 3-Hydroxyglutaryl-[acp] methyl ester => Enoylglutaryl-[acp] methyl ester. Reaction R10117. No gene is listed for this step.
5. Enoylglutaryl-[acp] methyl ester => Glutaryl-[acp] methyl ester. Enoylglutaryl-[acp] methyl ester + NADPH + H+ <=> Glutaryl-[acp] methyl ester + NADP+ (R10118, EC 1.3.1.10). Catalysed by enoyl-[acyl-carrier protein] reductase I: K6119_04020.
6. Glutaryl-[acp] methyl ester => 3-Ketopimeloyl-[acp] methyl ester. Glutaryl-[acp] methyl ester + Malonyl-[acyl-carrier protein] <=> 3-Ketopimeloyl-[acp] methyl ester + CO2 + Acyl-carrier protein (R10119, EC 2.3.1.179). Catalysed by 3-oxoacyl-[acyl-carrier-protein] synthase II: fabF.
7. 3-Ketopimeloyl-[acp] methyl ester => 3-Hydroxypimeloyl-[acp] methyl ester. 3-Ketopimeloyl-[acp] methyl ester + NADPH + H+ <=> 3-Hydroxypimeloyl-[acp] methyl ester + NADP+ (R10120, EC 1.1.1.100). Catalysed by 3-oxoacyl-[acyl-carrier protein] reductase: fabG, K6119_14265, K6119_16745.
8. 3-Hydroxypimeloyl-[acp] methyl ester => Enoylpimeloyl-[acp] methyl ester. Reaction R10121. No gene is listed for this step.
9. Enoylpimeloyl-[acp] methyl ester => Pimeloyl-[acyl-carrier protein] methyl ester. Enoylpimeloyl-[acp] methyl ester + NADPH + H+ <=> Pimeloyl-[acyl-carrier protein] methyl ester + NADP+ (R10122, EC 1.3.1.10). Catalysed by enoyl-[acyl-carrier protein] reductase I: K6119_04020.
10. Pimeloyl-[acyl-carrier protein] methyl ester => Pimeloyl-[acyl-carrier protein]. Reaction R09725. No gene is listed for this step.

[Further reactions]
* 8-Amino-7-(carboxyamino)nonanoate => Dethiobiotin. 8-Amino-7-(carboxyamino)nonanoate + ATP <=> Dethiobiotin + ADP + Orthophosphate (R12934, EC 6.3.3.3). Catalysed by dethiobiotin synthetase: bioD.
* Biotin => Biotinyl-5'-AMP. ATP + Biotin <=> Diphosphate + Biotinyl-5'-AMP (R01074, EC 6.3.4.15). Catalysed by BirA family transcriptional regulator, biotin operon repressor / biotin---[acetyl-CoA-carboxylase] ligase: K6119_18385.
* Biotinyl-5'-AMP => Holo-[carboxylase]. Biotinyl-5'-AMP + Apo-[carboxylase] <=> AMP + Holo-[carboxylase] (R05145, EC 6.3.4.15). Catalysed by BirA family transcriptional regulator, biotin operon repressor / biotin---[acetyl-CoA-carboxylase] ligase: K6119_18385.

The pathway described above: Biotin metabolism - Paracrocinitomix mangrovi
KEGG pathway crm00780
Class: Metabolism > Metabolism of cofactors and vitamins

[Modules complete in this genome]
* Biotin biosynthesis, pimeloyl-ACP/CoA => biotin (M00123)
